Organism: Aquilegia oxysepala
Source: MapMan bin assignment (PLAZA 5.0)

Genes assigned to this bin (17):
Aqoxy1G01184, Aqoxy1G01702, Aqoxy2G00070, Aqoxy2G00658, Aqoxy2G00804, Aqoxy2G01772, Aqoxy2G03810, Aqoxy2G03963, Aqoxy2G04077, Aqoxy3G02845, Aqoxy5G01470, Aqoxy5G03716, Aqoxy6G02332, Aqoxy6G02335_Aqoxy6G02336, Aqoxy7G00545, Aqoxy7G02096, Aqoxy7G03928

MapMan bin: Enzyme classification > EC_3 hydrolases > EC_3.6 hydrolase acting on acid anhydride
Identifier: 50.3.6
Parent bin: Enzyme classification > EC_3 hydrolases
